AGORA2 Slackia piriformis YIT 12062: Tetrahydrobiopterin metabolism
Organism: Slackia piriformis YIT 12062
3 reactions and 2 genes.

- 6,7-dihydrobiopterin + H+ + NADH => NAD+ + 5,6,7,8-tetrahydrobiopterin in the cytosol. 6, 7-Dihydropteridine Reductase (EC 1.5.1.34), encoded by g.27488.CDS.935.
- GTP + H2O => 7,8-dihydroneopterin 3-triphosphate(4-) + Formate + H+ in the cytosol. GTP Cyclohydrolase I (EC 3.5.4.16), encoded by 742818.3.1643_1.peg.
- 6,7-dihydrobiopterin + H+ + NADPH => NADP+ + 5,6,7,8-tetrahydrobiopterin in the cytosol. NADPH:6, 7-Dihydropteridine Oxidoreductase Ec:1.5.1.34, encoded by g.27488.CDS.935.